A KEGG organism pathway
Organism: Pyxicephalus adspersus (African bullfrog) (Eukaryotes > Animals > Amphibians > Anura)
Genes are placed on KEGG's reference pathway by orthology. The organism may not use every step.
Only part of this genome's gene assignments is listed here.

Interactions and regulation (reference wiring, genes placed by orthology):
  Key: -> activation, -| inhibition, => induced expression, =| repressed expression, --- binding, -+- dissociation, ..> indirect effect, -/- lost interaction, ... state change.
  NRCAM --- NRCAM
  NRCAM -> PLXNA4 group (PLXNA4, PLXNA2, PLXNA1, PLXNA3); ANK2/ANK3; EZR; KCNQ2/KCNQ3
  ANK2/ANK3 --- SPTBN1 group (SPTBN1, SPTBN5, SPTBN4, SPTAN1, SPTBN2)
  EZR --- ACTG1/140335847 [ACTB_G1]
  F11R --- F11R
  F11R -> AFDN; RAPGEF2; the complex of PARD3 + PARD6G/PARD6B + PRKCI; TJP2
  RAPGEF2 -> RAP1B/140321086 [RAP1B]
  AFDN -> RAP1B/140321086 [RAP1B]
  NFASC --- NRCAM
  CNTN1/CNTN2 --- NRCAM
  GLDN --- NRCAM
  NTN1/NTN3/NTN5 --- DCC
  DCC -> PTK2; NCK1; PLCG1/PLCG2/140331864 [PLCG1]
  PTK2 -> FYN/SRC
  FYN/SRC -> RHOA/RHOC/140342957 [RHOA]
  PLCG1/PLCG2/140331864 [PLCG1] -> D-myo-Inositol 1,4,5-trisphosphate
  NCK1 -> CDC42; RAC1
  NTN1/NTN3/NTN5 --- the complex of UNC5A group (UNC5A, UNC5D, UNC5C, UNC5B) + DCC
  the complex of UNC5A group + DCC -> PTPN11/140340568 [PTPN11]
  SRC -> the complex of UNC5A group + DCC (phosphorylation)
  PTK2 -> the complex of UNC5A group + DCC (phosphorylation)
  ITGA5/ITGB3 --- F11R
  ITGAL/ITGB2 --- F11R
  JAM2/JAM3/140339835 [JAM3] --- JAM2
  JAM2 -> the complex of PARD3 + PARD6G/PARD6B + PRKCI; TJP2
  ITGA4/ITGB1 --- JAM2
  JAM2/JAM3/140339835 [JAM3] --- JAM3/140339835 [JAM3]
  JAM3/140339835 [JAM3] -> the complex of PARD3 + PARD6G/PARD6B + PRKCI; TJP2
  VSIG8/CXADR --- JAM3/140339835 [JAM3]
  ITGB2 --- JAM3/140339835 [JAM3]
  L1CAM --- L1CAM
  L1CAM -> KDR; FGFR1/140332382 [FGFR1]; the complex of NRP1 + PLXNA4 group; ANK2/ANK3; EZR
  CNTN1/CNTN2 --- L1CAM
  GLDN --- NFASC
  NFASC -> ANK2/ANK3; EZR; SCN8A
  SLIT1/SLIT2 --- ROBO1
  ROBO1 -> ABL1
  ROBO1 -| AKT1/AKT2
  ABL1 -| CTNNB1 (phosphorylation)
  CTNNB1 --- CDH2
  AKT1/AKT2 -| GSK3B (phosphorylation)
  GSK3B -| CTNNB1 (phosphorylation)
  ROBO3 -> ROBO1
  ITGA5/ITGB3 --- JAM3/140339835 [JAM3]
  IGSF5 --- IGSF5
  IGSF5 -> MAGI1
  JAM3/140339835 [JAM3] --- VSIG8/CXADR
  VSIG8/CXADR -> MPDZ; MAGI1
  MAGI1 -> RAP1B/140321086 [RAP1B]
  VSIG8/CXADR --- VSIG8/CXADR
  NRCAM --- NFASC
  the complex of CNTNAP1 + CNTN1 --- NFASC
  NPHS1 -> NCK1
  NCK1 -> the complex of WASL + PAK6 group (PAK6, PAK2, PAK3, PAK5, 140342818 [PAK3])
  the complex of WASL + PAK6 group -> ACTG1/140335847 [ACTB_G1]
  ESAM --- ESAM
  ESAM -> MAGI1
  CLMP --- CLMP
  CNTN1 --- CNTN1
  CNTN1 -> EPB41L1/EPB41L2/EPB41L3; FYN
  EPB41L1/EPB41L2/EPB41L3 --- SPTAN1/SPTBN2
  NFASC --- CNTN1
  L1CAM --- CNTN1
  NRCAM --- CNTN1
  PTPRZ1 --- CNTN1
  CNTN2 --- CNTN2
  CNTN2 -> EPB41L1/EPB41L2/EPB41L3; KCNA1 group (KCNA1, KCNA4, 140340915 [KCNA2], 140323354 [KCNA6]); LYN
  CNTNAP1 -> CNTN1
  SLIT2 --- ROBO1
  ROBO1 -> UNC5A group; CDC42; PXN; GIT1
  UNC5A group -| KDR
  GIT1 -| ARF6/140343214 [ARF6]
  ARF6/140343214 [ARF6] -> RAC1
  PXN -| ARF6/140343214 [ARF6]
  CDC42 -> BAIAP2/140340469 [BAIAP2]
  BAIAP2/140340469 [BAIAP2] -> ACTG1/140335847 [ACTB_G1] (indirect effect)
  PTPRD/PTPRF/PTPRS --- PTPRD/PTPRF/PTPRS
  PTPRD/PTPRF/PTPRS -> PPFIA2/PPFIA1/PPFIA3; the complex of CASKIN2/CASKIN1 + CASK; TRIO
  PPFIA2/PPFIA1/PPFIA3 -> ERC1; RIMS1; GIT1; GRIP1/GRIP2
  TRIO -> RHOA/RHOC/140342957 [RHOA]; RAC1
  LRRC4B --- PTPRD/PTPRF/PTPRS
  LRRC4C --- PTPRF
  NCAM1/NCAM2 --- CNTN2
  L1CAM --- CNTN2
  NRCAM --- CNTN2
  APP --- CNTN2
  PTPRZ1 --- CNTN2
  CNTNAP2 -> CNTN2
  NPHS1 --- NPHS1
  NPHS1 -> CD2AP; the complex of PARD3 + PARD6G/PARD6B + PRKCI
  NCK1 -> WASL (indirect effect)
  WASL -> ARPC5 group (ARPC5, ARPC5L, ARPC4, ARPC3, ACTR3, ACTR2, ARPC2, 140335875 [ARPC1A_B]) (indirect effect)
  ARPC5 group -> ACTG1/140335847 [ACTB_G1]
  CD2AP -> NPHS2 (indirect effect)
  NPHS2 -> TRPC6; ACTG1/140335847 [ACTB_G1]
  MAGI1/MAGI2 -> ACTG1/140335847 [ACTB_G1]
  NTRK3 --- PTPRS
  PTPRS -> CTNNB1 (dephosphorylation)
  CTNNB1 --- 140338376 [CDH1]/140338377 [CDH1]
  SLITRK1 group (SLITRK1, SLITRK4, SLITRK5, SLITRK6, SLITRK2) --- PTPRS
  IL1RAP --- PTPRD
  PTPRD -> MTSS1/MTSS2/140325661 [MTSS1]
  NLGN2 group (NLGN2, NLGN1, NLGN4X, NLGN3, 140342917 [NLGN]) --- PTPRD
  MPZ --- MPZ
  MPZ -> PMP22
  RHOA group (RHOA, RHOC, RAC1, 140342957 [RHOA]) -> PTK2; BCAR1; PXN; MYLK4 group (MYLK4, MYLK2, MYLK, MYLK3, 140333167 [MYLK]) (indirect effect)
  RHOA group -> MSN/RDX/EZR; ACTN1/ACTN4
  ACTN1/ACTN4 --- ACTG1/140335847 [ACTB_G1]
  MSN/RDX/EZR --- ACTG1/140335847 [ACTB_G1]
  PRKCA/PRKCB/PRKCG -> 140324054 [P38]; MAPK10/140338800 [JNK]; MAPK1 (indirect effect)
  SLITRK1/SLITRK3/SLITRK2 --- PTPRD
  NECTIN3 group (NECTIN3, NECTIN1, NECTIN4, 140321619 [NECTIN1]) --- NECTIN1/140321619 [NECTIN1]
  NECTIN1/140321619 [NECTIN1] -> AFDN
  AFDN -> LMO7; SSX2IP/140324926 [SSX2IP]; ACTN1/ACTN4; SORBS1; VCL; CDC42
  SSX2IP/140324926 [SSX2IP] -> ACTG1/140335847 [ACTB_G1]
  LMO7 -> ACTG1/140335847 [ACTB_G1]
  ACTN1/ACTN4 -> ACTG1/140335847 [ACTB_G1]
  CDC42 -> IQGAP1 (indirect effect)
  RAP1B/140321086 [RAP1B] -> IQGAP1 (indirect effect)
  SORBS1 -> ACTG1/140335847 [ACTB_G1]
  VCL -> ACTG1/140335847 [ACTB_G1]
  NECTIN3/NECTIN2 --- NECTIN2
  NECTIN2 -> AFDN
  GD1b/D-Galactosyl-N-acetyl-D-galactosaminyl-(N-acetylneuraminyl)-D-galactosyl-D-glucosylceramide/N-Acetylneuraminyl-D-galactosyl-N-acetyl-D-galactosaminyl-(N-acetylneuraminyl)-D-galactosyl-D-glucosylceramide --- 140340667 [MAG]
  140340667 [MAG] -> TUBA8 group (TUBA8, TUBB6, 140339064 [TUBB], 140343351 [TUBB], 140343495 [TUBB]); DYNLL1/DYNLL2
  140342121 [SLAMF1] --- 140342121 [SLAMF1]
  140342121 [SLAMF1] -> SH2D1A; 140333521 [SH2D1B]; PTPN11/140340568 [PTPN11]; INPP5D; CSK
  SH2D1A -> FYN/LCK
  FYN/LCK -> PRKCQ; INPP5D (phosphorylation)
  INPP5D -> DOK2 (indirect effect)
  DOK2 -> RASA1 (indirect effect)
  140333521 [SH2D1B] -> FYN
  FYN -> PLCG1/PLCG2/140331864 [PLCG1] (phosphorylation)
  PLCG1/PLCG2/140331864 [PLCG1] -> Calcium cation (indirect effect)
  PLCG1/PLCG2/140331864 [PLCG1] -> MAPK1 (indirect effect)
  CD226 --- NECTIN2
  NECTIN1 group (NECTIN3, NECTIN1, NECTIN2, NECTIN4, 140321619 [NECTIN1]) --- NECTIN3
  NECTIN3 -> AFDN
  NECTIN1/NECTIN4/140321619 [NECTIN1] --- NECTIN4
  NECTIN4 -> AFDN
  CADM4 group (CADM4, CADM1, CADM3, NECTIN1, 140321619 [NECTIN1]) --- CADM3
  CADM3 -> CASK; PALS2; EPB41L1/EPB41L2/EPB41L3
  PALS2 -> ACTG1/140335847 [ACTB_G1] (indirect effect)
  CASK -> ACTG1/140335847 [ACTB_G1] (indirect effect)
  EPB41L1/EPB41L2/EPB41L3 -> ACTG1/140335847 [ACTB_G1] (indirect effect)
  CADM1/NECTIN3/CADM3 --- CADM1
  CADM1 -> CASK; PALS2; EPB41L1/EPB41L2/EPB41L3
  CRTAM --- CADM1
  NECTIN2 --- CD226
  CD226 -> the complex of ITGAL/ITGB2 + FYN; GRB2
  GRB2 -> PIK3R2 group (PIK3R2, PIK3R1, PIK3R3, PIK3CB, PIK3CA, PIK3CD) (indirect effect)
  PIK3R2 group -> AKT1/AKT2 (indirect effect)
  AKT1/AKT2 -| FOXO1 (phosphorylation)
  GRB2 -> INPP5D
  INPP5D -| MAP2K1; PIK3R2 group; 140338091 [TRAF6] (indirect effect)
  VAV1/VAV3/VAV2 -> PLCG1/PLCG2/140331864 [PLCG1] (indirect effect)
  CD28 -> PIK3R2 group; GRB2
  PIK3R2 group -> PDPK1 (indirect effect)
  PDPK1 -> AKT1/AKT2 (indirect effect)

Genes:
  MYLK4 (140331080): myosin-light-chain kinase [K00907; EC 2.7.11.18]
  MYLK2 (140332968): myosin-light-chain kinase [K00907; EC 2.7.11.18]
  140333167: myosin-light-chain kinase [K00907; EC 2.7.11.18]
  MYLK (140335344): myosin-light-chain kinase [K00907; EC 2.7.11.18]
  MYLK3 (140338169): myosin-light-chain kinase [K00907; EC 2.7.11.18]
  PIK3CB (140328267): phosphatidylinositol-4,5-bisphosphate 3-kinase catalytic subunit alpha/beta/delta [K00922; EC 2.7.1.153]
  PIK3CA (140329756): phosphatidylinositol-4,5-bisphosphate 3-kinase catalytic subunit alpha/beta/delta [K00922; EC 2.7.1.153]
  PIK3CD (140341327): phosphatidylinositol-4,5-bisphosphate 3-kinase catalytic subunit alpha/beta/delta [K00922; EC 2.7.1.153]
  PLCG1 (140325379): phosphatidylinositol phospholipase C, gamma-1 [K01116; EC 3.1.4.11]
  140331864: phosphatidylinositol phospholipase C, gamma-1 [K01116; EC 3.1.4.11]
  CTNNB1 (140331338): catenin beta 1 [K02105]
  PIK3R2 (140326491): phosphoinositide-3-kinase regulatory subunit alpha/beta/delta [K02649]
  PIK3R1 (140334169): phosphoinositide-3-kinase regulatory subunit alpha/beta/delta [K02649]
  PIK3R3 (140336280): phosphoinositide-3-kinase regulatory subunit alpha/beta/delta [K02649]
  PRKCA (140332860): classical protein kinase C alpha type [K02677; EC 2.7.11.13]
  GSK3B (140321686): glycogen synthase kinase 3 beta [K03083; EC 2.7.11.26]
  INPP5D (140328298): phosphatidylinositol-3,4,5-trisphosphate 5-phosphatase 1 [K03084; EC 3.1.3.86]
  140338091: TNF receptor-associated factor 6 [K03175; EC 2.3.2.27]
  FGA (140326922): (RefSeq) fibrinogen alpha chain [K03903]
  FGB (140326920): (RefSeq) fibrinogen beta chain [K03904]
  FGG (140326923): (RefSeq) fibrinogen gamma chain isoform X1 [K03905]
  PARD3 (140331549): partitioning defective protein 3 [K04237]
  RASA1 (140334077): Ras GTPase-activating protein 1 [K04352]
  FGFR1 (140323052): (RefSeq) fibroblast growth factor receptor 1 isoform X1 [K04362; EC 2.7.10.1]
  140332382: fibroblast growth factor receptor 1-like [K04362; EC 2.7.10.1]
  GRB2 (140325851): growth factor receptor-bound protein 2 [K04364]
  MAP2K1 (140324577): mitogen-activated protein kinase kinase 1 [K04368; EC 2.7.12.2]
  MAPK1 (140333761): mitogen-activated protein kinase 1/3 [K04371; EC 2.7.11.24]
  RAC1 (140335932): Ras-related C3 botulinum toxin substrate 1 [K04392]
  CDC42 (140340749): cell division control protein 42 [K04393]
  PAK2 (140328230): p21-activated kinase 2 [K04410; EC 2.7.11.1]
  MAPK10 (140326657): mitogen-activated protein kinase 8/9/10 (c-Jun N-terminal kinase) [K04440; EC 2.7.11.24]
  140338800: mitogen-activated protein kinase 8/9/10 (c-Jun N-terminal kinase) [K04440; EC 2.7.11.24]
  140324054: mitogen-activated protein kinase 12-like [K04441; EC 2.7.11.24]
  AKT1 (140342598): RAC serine/threonine-protein kinase [K04456; EC 2.7.11.1]
  AKT2 (140344076): RAC serine/threonine-protein kinase [K04456; EC 2.7.11.1]
  RHOA (140336869): Ras homolog gene family, member A [K04513]
  RHOC (140340526): Ras homolog gene family, member A [K04513]
  140342957: Ras homolog gene family, member A [K04513]
  APP (140321107): (RefSeq) amyloid-beta precursor protein isoform X1 [K04520]
  IL1RAP (140328546): interleukin 1 receptor accessory protein [K04723]
  SCN8A (140327499): voltage-gated sodium channel type VIII alpha [K04840]
  KCNA1 (140323353): potassium voltage-gated channel Shaker-related subfamily A member 1 [K04874]
  140340915: potassium voltage-gated channel Shaker-related subfamily A member 2 [K04875]
  KCNA4 (140337955): potassium voltage-gated channel Shaker-related subfamily A member 4 [K04877]
  140323354: potassium voltage-gated channel Shaker-related subfamily A member 6 [K04879]
  KCNQ2 (140332391): potassium voltage-gated channel KQT-like subfamily member 2 [K04927]
  KCNQ3 (140331894): potassium voltage-gated channel KQT-like subfamily member 3 [K04928]
  TRPC6 (140324786): transient receptor potential cation channel subfamily C member 6 [K04969]
  KDR (140327067): kinase insert domain protein receptor [K05098; EC 2.7.10.1]
  NTRK3 (140324646): neurotrophic tyrosine kinase, receptor type 3 [K05101; EC 2.7.10.1]
  BAIAP2 (140325594): BAI1-associated protein 2 [K05627]
  140340469: BAI1-associated protein 2 [K05627]
  MAGI2 (140324128): atrophin-1 interacting protein 1 [K05629]
  MAGI1 (140337205): atrophin-1 interacting protein 3 (BAI1-associated protein 1) [K05631]
  140338376: cadherin 1, type 1, E-cadherin [K05689]
  140338377: cadherin 1, type 1, E-cadherin [K05689]
  ACTG1 (140325586): actin beta/gamma 1 [K05692]
  140335847: actin beta/gamma 1 [K05692]
  PTPRF (140336319): receptor-type tyrosine-protein phosphatase F isoform X1 [K05695; EC 3.1.3.48]
  ACTN1 (140341836): actinin alpha 1/4 [K05699]
  ACTN4 (140344247): actinin alpha 1/4 [K05699]
  VCL (140339570): vinculin [K05700]
  AFDN (140329054): afadin [K05702]
  FYN (140328878): tyrosine-protein kinase Fyn [K05703; EC 2.7.10.2]
  SRC (140325738): tyrosine-protein kinase Src [K05704; EC 2.7.10.2]
  ITGAL (140334778): integrin alpha-L [K05718]
  ITGB1 (140331555): integrin beta-1 isoform X1 [K05719]
  PTK2 (140330478): focal adhesion kinase 1 [K05725; EC 2.7.10.2]
  BCAR1 (140338612): breast cancer anti-estrogen resistance 1 [K05726]
  CSK (140324363): C-terminal Src kinase [K05728; EC 2.7.10.4]
  VAV1 (140335248): guanine nucleotide exchange factor VAV [K05730]
  VAV3 (140336724): guanine nucleotide exchange factor VAV [K05730]
  VAV2 (140344156): guanine nucleotide exchange factor VAV [K05730]
  140342818: p21-activated kinase 3 [K05733; EC 2.7.11.1]
  PAK3 (140343514): p21-activated kinase 3 [K05733; EC 2.7.11.1]
  PAK6 (140341656): p21-activated kinase 6 [K05735; EC 2.7.11.1]
  PAK5 (140329391): p21-activated kinase 5 [K05736; EC 2.7.11.1]
  GIT1 (140343805): G protein-coupled receptor kinase interactor 1 [K05737]
  ARPC5 (140336570): actin related protein 2/3 complex, subunit 5 [K05754]
  ARPC5L (140344599): actin related protein 2/3 complex, subunit 5 [K05754]
  ARPC4 (140337118): actin related protein 2/3 complex, subunit 4 [K05755]
  ARPC3 (140333887): actin related protein 2/3 complex, subunit 3 [K05756]
  140335875: actin-related protein 2/3 complex subunit 1A-B [K05757]
  ARPC2 (140335393): actin related protein 2/3 complex, subunit 2 [K05758]
  PXN (140333662): paxillin [K05760]
  RDX (140326580): radixin [K05762]
  MSN (140344180): moesin [K05763]
  LYN (140330778): tyrosine-protein kinase Lyn [K05854; EC 2.7.10.2]
  LCK (140335533): lymphocyte cell-specific protein tyrosine kinase [K05856; EC 2.7.10.2]
  PLCG2 (140338474): phosphatidylinositol phospholipase C, gamma-2 [K05859; EC 3.1.4.11]
  PRKCI (140328470): atypical protein kinase C iota type [K06069; EC 2.7.11.13]
  140321619: poliovirus receptor-related protein 1 [K06081]
  NECTIN1 (140341303): nectin-1 isoform X1 [K06081]
  LMO7 (140330511): F-box protein 20 [K06084]
  140324926: synovial sarcoma, X breakpoint 2 interacting protein [K06085]
  SSX2IP (140336454): synovial sarcoma, X breakpoint 2 interacting protein [K06085]
  SORBS1 (140340099): sorbin and SH3 domain containing protein 1 [K06086]
  F11R (140342027): junctional adhesion molecule A [K06089]
  PARD6G (140330955): partitioning defective protein 6 [K06093]
  PARD6B (140332902): partitioning defective protein 6 [K06093]
  MPDZ (140326045): multiple PDZ domain protein [K06095]
  TJP2 (140326003): tight junction protein 2 [K06098]
  CASK (140341326): calcium/calmodulin-dependent serine protein kinase [K06103; EC 2.7.11.1]
  SPTAN1 (140344571): spectrin alpha, non-erythrocytic (fodrin) [K06114]
  SPTBN1 (140329429): spectrin beta, non-erythrocytic 1/4/5 [K06115]
  SPTBN5 (140341767): spectrin beta, non-erythrocytic 1/4/5 [K06115]
  SPTBN4 (140344346): spectrin beta, non-erythrocytic 1/4/5 [K06115]
  PDPK1 (140335246): 3-phosphoinositide dependent protein kinase-1 [K06276; EC 2.7.11.1]
  ITGB2 (140335718): integrin beta-2 [K06464]
  CD28 (140335818): T-cell-specific surface glycoprotein CD28 [K06470]
  ITGA4 (140336050): integrin alpha-4 [K06483]
  ITGA5 (140327137): integrin alpha 5 [K06484]
  NCAM1 (140340381): neural cell adhesion molecule 1 isoform X1 [K06491]
  NCAM2 (140344993): neural cell adhesion molecule 2 isoform X1 [K06491]
  ITGB3 (140333145): integrin beta 3 [K06493]
  NECTIN2 (140340212): nectin-2 isoform X1 [K06531]
  140342121: signaling lymphocytic activation molecule family member 1 [K06536]
  L1CAM (140344547): neural cell adhesion molecule L1 isoform X1 [K06550]
  140322978: hepatic lectin-like [K06563]
  140323013: CD209 antigen-like protein C isoform X1 [K06563]
  CD226 (140330915): CD226 antigen [K06567]
  NECTIN3 (140338041): nectin-3 isoform X1 [K06592]
  NECTIN4 (140341940): poliovirus receptor-related 4 [K06593]
  ABL1 (140343550): abelson tyrosine-protein kinase 1 [K06619; EC 2.7.10.2]
  NRP1 (140331552): neuropilin 1 [K06724]
  JAM2 (140345073): junctional adhesion molecule B isoform X2 [K06735]
  CDH2 (140330822): cadherin-2 [K06736]
  ROBO1 (140344703): roundabout, axon guidance receptor 1 [K06753]
  ROBO3 (140340367): roundabout, axon guidance receptor 3 [K06755]
  NRCAM (140323987): neuronal cell adhesion molecule isoform X1 [K06756]
  NFASC (140339833): neurofascin isoform X1 [K06757]
  CNTN1 (140323986): contactin-1 [K06759]
  CNTN2 (140339968): contactin-2 [K06760]
  DCC (140332780): deleted in colorectal carcinoma [K06765]
  MPZ (140342158): myelin protein P0 isoform X1 [K06770]
  140340667: myelin associated glycoprotein [K06771]
  PTPRD (140326042): receptor-type tyrosine-protein phosphatase delta isoform X1 [K06777; EC 3.1.3.48]
  PTPRS (140326470): receptor-type tyrosine-protein phosphatase S isoform X1 [K06778; EC 3.1.3.48]
  CADM3 (140342416): cell adhesion molecule 3 isoform X1 [K06780]
  CADM1 (140341242): cell adhesion molecule 1 isoform X1 [K06781]
  CADM4 (140340599): cell adhesion molecule 4 [K06783]
  140339835: junctional adhesion molecule 3 [K06785]
  JAM3 (140341091): junctional adhesion molecule C [K06785]
  IGSF5 (140321577): junctional adhesion molecule 4 [K06786]
  ESAM (140340422): endothelial cell-selective adhesion molecule [K06787]
  VSIG8 (140341900): V-set and immunoglobulin domain-containing protein 8 [K06788]
  CXADR (140344908): coxsackievirus and adenovirus receptor isoform X1 [K06788]
  CLMP (140341073): adipocyte-specific adhesion molecule [K06789]
  PLXNA4 (140324187): plexin A [K06820]
  PLXNA2 (140331143): plexin A [K06820]
  PLXNA1 (140337033): plexin A [K06820]
  PLXNA3 (140344270): plexin A [K06820]
  SLIT1 (140339911): (RefSeq) slit homolog 1 protein [K06838]
  SLIT2 (140327487): (RefSeq) slit homolog 2 protein [K06839]
  NTN1 (140325621): (RefSeq) netrin-1 [K06843]
  NTN3 (140335195): (RefSeq) netrin-3 [K06843]
  NTN5 (140341039): (RefSeq) netrin-5 [K06843]
  FOXO1 (140325802): forkhead box protein O1 [K07201]
  PTPN11 (140333914): tyrosine-protein phosphatase non-receptor type 11 [K07293; EC 3.1.3.48]
  140340568: tyrosine-protein phosphatase non-receptor type 11 [K07293; EC 3.1.3.48]
  NCK1 (140328209): NCK adaptor protein 1 [K07365]
  TUBA8 (140323164): tubulin alpha-8 chain [K07374]
  TUBB6 (140330895): tubulin beta-6 chain isoform X1 [K07375]
  140339064: tubulin beta-4B chain-like [K07375]
  140343351: tubulin beta chain-like [K07375]
  140343495: tubulin beta chain isoform X1 [K07375]
  NLGN2 (140322674): neuroligin-2 isoform X1 [K07378]
  NLGN1 (140328484): neuroligin-1 isoform X1 [K07378]
  NLGN4X (140341629): neuroligin-4, X-linked isoform X1 [K07378]
  140342917: neuroligin [K07378]
  NLGN3 (140344244): neuroligin-3 isoform X1 [K07378]
  CNTNAP1 (140325879): contactin-associated protein 1 [K07379]
  CNTNAP2 (140331323): contactin-associated protein-like 2 [K07380]
  UNC5A (140323728): netrin receptor unc-5 [K07521]
  UNC5D (140324702): netrin receptor unc-5 [K07521]
  UNC5C (140326728): netrin receptor unc-5 [K07521]
  UNC5B (140338932): netrin receptor unc-5 [K07521]
  LRRC4C (140338103): leucine-rich repeat-containing protein 4C [K07523]
  140321086: Ras-related protein Rap-1B [K07836]
  RAP1B (140323909): Ras-related protein Rap-1B [K07836]
  ARF6 (140341967): ADP-ribosylation factor 6 [K07941]
  140343214: ADP-ribosylation factor 6 [K07941]
  140333521: SH2 domain-containing protein 1B [K07989]
  SH2D1A (140343611): SH2 domain-containing protein 1A [K07990]
  EZR (140329005): ezrin [K08007]
  RAPGEF2 (140326946): Rap guanine nucleotide exchange factor 2 [K08018]
  PTPRZ1 (140322471): receptor-type tyrosine-protein phosphatase zeta [K08114; EC 3.1.3.48]
  TRIO (140331183): triple functional domain protein [K08810; EC 2.7.11.1]
  ANK2 (140326809): ankyrin-2 [K09255]
  ANK3 (140339188): ankyrin-3 [K09259]
  MYH10 (140325613): myosin heavy chain 9/10/11/14 [K10352]
  MYH11 (140335959): myosin heavy chain 9/10/11/14 [K10352]
  MYH9 (140336805): myosin heavy chain 9/10/11/14 [K10352]
  140340396: myosin heavy chain 9/10/11/14 [K10352]
  DYNLL1 (140333672): dynein light chain LC8-type [K10418]
  DYNLL2 (140338132): dynein light chain LC8-type [K10418]
  MYL6 (140328875): myosin light chain 6 [K12751]
  MYL9 (140325734): myosin regulatory light chain 9 [K12755]
  140330866: myosin regulatory light chain 12 [K12757]
  CD2AP (140328096): CD2-associated protein [K13738]
  RIMS1 (140328717): regulating synaptic membrane exocytosis protein 1 [K15291]
  ERC1 (140323188): ELKS/RAB6-interacting/CAST family member 1 [K16072]
  LRRC4B (140340365): leucine-rich repeat-containing protein 4B [K16360]
  CRTAM (140340982): cytotoxic and regulatory T-cell molecule [K16361]
  GLDN (140324473): gliomedin [K16364]
  IQGAP1 (140324522): Ras GTPase-activating-like protein IQGAP1 [K16848]
  ACTR2 (140329348): actin-related protein 2 [K17260]
  PRKCQ (140324203): novel protein kinase C theta type [K18052; EC 2.7.11.13]
  NPHS2 (140336602): podocin [K18268]
  ACTR3 (140335307): actin-related protein 3 [K18584]
  PMP22 (140325640): peripheral myelin protein 22 [K19289]
  PRKCB (140335156): classical protein kinase C beta type [K19662; EC 2.7.11.13]
  PRKCG (140340211): classical protein kinase C gamma type [K19663; EC 2.7.11.13]
  140325661: metastasis suppressor protein 1 [K20128]
  MTSS1 (140330505): metastasis suppressor protein 1 [K20128]
  MTSS2 (140337569): metastasis suppressor protein 1 [K20128]
  DOK2 (140323089): docking protein 2 [K20234]
  GRIP1 (140323901): glutamate receptor-interacting protein [K20251]
  GRIP2 (140337013): glutamate receptor-interacting protein [K20251]
  CASKIN2 (140325402): CASK-interacting protein [K21952]
  CASKIN1 (140335116): CASK-interacting protein [K21952]
  WASL (140324037): neural Wiskott-Aldrich syndrome protein [K23612]
  SPTBN2 (140338719): spectrin beta, non-erythrocytic 2 [K23932]
  EPB41L1 (140325729): band 4.1-like protein 1/2/3 [K23961]
  EPB41L2 (140328945): band 4.1-like protein 1/2/3 [K23961]
  EPB41L3 (140330871): band 4.1-like protein 1/2/3 [K23961]
  NPHS1 (140340413): nephrin [K24496]
  SLITRK1 (140330677): SLIT and NTRK-like protein 1 [K25832]
  SLITRK2 (140343122): SLIT and NTRK-like protein 2 [K25833]
  SLITRK3 (140328452): SLIT and NTRK-like protein 3 [K25834]
  SLITRK4 (140343647): SLIT and NTRK-like protein 4 [K25835]
  SLITRK5 (140330693): SLIT and NTRK-like protein 5 [K25836]
  SLITRK6 (140330685): SLIT and NTRK-like protein 6 [K25837]
  PPFIA2 (140322451): liprin-alpha [K26226]
  PPFIA1 (140338049): liprin-alpha [K26226]
  PPFIA3 (140341542): liprin-alpha [K26226]
  PALS2 (140332082): MAGUK p55 subfamily member 6 [K28619]

The pathway described above: IgSF CAM signaling - Pyxicephalus adspersus (African bullfrog)
KEGG pathway pads04517
